Cobalamine/B12 biosynthesis in Subdoligranulum variabile DSM 15176

Genome GCF_025152575.1 (Clostridia); 17 of 24 orthologous groups present.

- CobF, Precorrin-2 methylase (COG2243; EC 2.1.1.130): NQ490_RS00745 (WP_007046875.1, 212 aa)
  precorrin-2 + S-adenosyl-L-methionine = precorrin-3A + S-adenosyl-L-homocysteine + H(+)
- CobJ, Precorrin-3B methylase (COG1010; EC 2.1.1.131): NQ490_RS00730 (WP_007046872.1, 245 aa)
  precorrin-3B + S-adenosyl-L-methionine = precorrin-4 + S-adenosyl-L-homocysteine + 3 H(+)
- CobM, Precorrin-4 methylase (COG2875; EC 2.1.1.133;EC 2.1.1.271): NQ490_RS00740 (WP_007046874.1, 253 aa)
  precorrin-4 + S-adenosyl-L-methionine = precorrin-5 + S-adenosyl-L-homocysteine; Co-precorrin-4 + S-adenosyl-L-methionine = Co-precorrin-5A + S-adenosyl-L-homocysteine + H(+)
- CobK, Precorrin-6x reductase (COG2099; EC 1.3.1.54): NQ490_RS00725 (WP_320415297.1, 259 aa)
  precorrin-6B + NADP(+) = precorrin-6A + NADPH + 2 H(+)
- CobL, Precorrin-6B methylase 1 (COG2241; EC 2.1.1.132): NQ490_RS00720 (WP_007046870.1, 400 aa)
  precorrin-6B + 2 S-adenosyl-L-methionine = precorrin-8X + 2 S-adenosyl-L-homocysteine + CO2 + 3 H(+)
- CobL, Precorrin-6B methylase 2 (COG2242; EC 2.1.1.132): NQ490_RS00720 (WP_007046870.1, 400 aa)
  precorrin-6B + 2 S-adenosyl-L-methionine = precorrin-8X + 2 S-adenosyl-L-homocysteine + CO2 + 3 H(+)
- CobH, Precorrin-8X methylmutase CbiC/CobH (COG2082; EC 5.4.99.61): NQ490_RS00670 (WP_007046860.1, 224 aa)
  precorrin-8X + 3 H(+) = hydrogenobyrinate
- CobB, Cobyrinic acid a,c-diamide synthase (COG1797; EC 6.3.5.9;EC6.3.5.11): NQ490_RS00715 (WP_007046869.1, 457 aa)
  hydrogenobyrinate + 2 L-glutamine + 2 ATP + 2 H2O = hydrogenobyrinate a,c-diamide + 2 L-glutamate + 2 ADP + 2 phosphate + 2 H(+); cob(II)yrinate + 2 L-glutamine + 2 ATP + 2 H2O = cob(II)yrinate a,c diamide + 2 L-glutamate + 2 ADP + 2 phosphate + 2 H(+)
- BtuR, ATP:corrinoid adenosyltransferase (COG2109; EC 2.5.1.17): NQ490_RS14825 (WP_007046361.1, 165 aa)
  (1) 2 cob(II)alamin + reduced [electron-transfer flavoprotein] + 2 ATP = 2 adenosylcob(III)alamin + 2 triphosphate + oxidized [electron-transfer flavoprotein] + 3 H(+). (2) 2 cob(II)yrinate a,c diamide + reduced [electron-transfer flavoprotein] + 2 ATP = 2 adenosylcob(III)yrinate a,c-diamide + 2 triphosphate + oxidized [electron-transfer flavoprotein] + 3 H(+)
- CobQ, Cobyric acid synthase (COG1492; EC 6.3.5.10): NQ490_RS00675 (WP_007046861.1, 498 aa)
  adenosylcob(III)yrinate a,c-diamide + 4 L-glutamine + 4 ATP + 4 H2O = adenosylcob(III)yrate + 4 L-glutamate + 4 ADP + 4 phosphate + 4 H(+)
- CbiB, Cobalamin biosynthesis protein CobD/CbiB (COG1270; EC 6.3.1.10): NQ490_RS00685 (WP_007046863.1, 322 aa)
  (1) (R)-1-aminopropan-2-yl phosphate + adenosylcob(III)yrate + ATP = adenosylcob(III)inamide phosphate + ADP + phosphate + H(+). (2) (R)-1-aminopropan-2-ol + adenosylcob(III)yrate + ATP = adenosylcob(III)inamide + ADP + phosphate + H(+)
- CobU, Adenosyl cobinamide kinase/adenosyl cobinamide phosphate guanylyltransferase (COG2087; EC 2.7.7.62;EC 2.7.1.156): NQ490_RS00695 (WP_007046865.1, 112 aa), NQ490_RS00705 (WP_007046867.1, 179 aa)
  adenosylcob(III)inamide phosphate + GTP + H(+) = adenosylcob(III)inamide-GDP + diphosphate; (1) adenosylcob(III)inamide + GTP = adenosylcob(III)inamide phosphate + GDP + H(+). (2) adenosylcob(III)inamide + ATP = adenosylcob(III)inamide phosphate + ADP + H(+)
- CobS, Cobalamin synthase CobS (adenosylcobinamide-GDP ribazoletransferase) (COG0368; EC 2.7.8.26): NQ490_RS00700 (WP_007046866.1, 258 aa)
  (1) alpha-ribazole + adenosylcob(III)inamide-GDP = adenosylcob(III)alamin + GMP + H(+). (2) alpha-ribazole 5'-phosphate + adenosylcob(III)inamide-GDP = adenosylcob(III)alamin 5'-phosphate + GMP + H(+)
- CbiK, Cobalamin biosynthesis protein CbiK, Co2+ chelatase (COG4822; EC 4.99.1.3): NQ490_RS00755 (WP_007046877.1, 256 aa)
  (1) Co-sirohydrochlorin + 2 H(+) = sirohydrochlorin + Co(2+). (2) Co-precorrin-2 + 3 H(+) = precorrin-2 + Co(2+)
- CbiG, Cobalt-precorrin 5A hydrolase (COG2073; EC 3.7.1.12): NQ490_RS00735 (WP_007046873.1, 328 aa)
  Co-precorrin-5A + H2O = Co-precorrin-5B + acetaldehyde + H(+)
- CbiD, Cobalt-precorrin-5B methyltransferase (COG1903; EC 2.1.1.195): NQ490_RS00750 (WP_007046876.1, 386 aa)
  Co-precorrin-5B + S-adenosyl-L-methionine = Co-precorrin-6A + S-adenosyl-L-homocysteine
- CobT, NaMN:DMB phosphoribosyltransferase (COG2038; EC 2.4.2.21): NQ490_RS00710 (WP_007046868.1, 357 aa)
  5,6-dimethylbenzimidazole + nicotinate beta-D-ribonucleotide = alpha-ribazole 5'-phosphate + nicotinate + H(+)
Not found in this genome: CysG (COG0007), CobN (COG1429), CobT2 (COG4547), PduO (COG2096), CobY (COG2266), SirB (COG2138), CbiZ (COG1865)
